# Pentose and glucuronate interconversions - Treponema putidum
KEGG pathway tpk00040
Organism: Treponema putidum (Prokaryotes > Bacteria > Spirochaetota > Treponema)
Derived from the reference map by orthology, which does not show that the pathway is active here.
Class: Metabolism > Carbohydrate metabolism

## Reactions
- UDP-glucose <=> UDP-glucuronate. UDP-glucose + H2O + 2 NAD+ <=> UDP-glucuronate + 2 NADH + 2 H+ (R00286, EC 1.1.1.22). Catalysed by UDPglucose 6-dehydrogenase: JO40_09845.
- Xylitol <=> D-Xylulose. Xylitol + NAD+ <=> D-Xylulose + NADH + H+ (R01896, EC 1.1.1.14). Catalysed by L-iditol 2-dehydrogenase: JO40_06245.
- D-Altronate => 2-Dehydro-3-deoxy-D-gluconate. D-Altronate <=> 2-Dehydro-3-deoxy-D-gluconate + H2O (R01540, EC 4.2.1.7). Catalysed by altronate dehydratase small subunit: JO40_11135; altronate dehydratase large subunit: JO40_11140.
- D-Ribulose 5-phosphate <=> D-Xylulose 5-phosphate (R01529, EC 5.1.3.1). Catalysed by ribulose-phosphate 3-epimerase: JO40_05115.
